CDP-diacylglycerol biosynthesis in Citrifermentans bremense

Class: Phospholipid metabolism. Proteins placed by automatic annotation (unreviewed entries).

Sub-pathway: CDP-diacylglycerol from sn-glycerol 3-phosphate
Step 2 of 3: 1-acylglycerol-3-phosphate O-acyltransferase (EC 2.3.1.51). Genes: GEOBRER4_n4013 (A0A6S6M5X8)
  a 1-acyl-sn-glycero-3-phosphate + an acyl-CoA = a 1,2-diacyl-sn-glycero-3-phosphate + CoA [RHEA:19709]
